A KEGG organism pathway
Organism: Mesorhizobium onobrychidis (Prokaryotes > Bacteria > Alphaproteobacteria > Mesorhizobium)
Projected from a reference pathway through KEGG orthologs, so not all of it need apply to this organism.

Genes:
nth (IHQ72_09555): endonuclease III [K10773; EC 3.2.2.-, 4.2.99.18]
mutY (IHQ72_29065): A/G-specific adenine glycosylase [K03575; EC 3.2.2.31]
mutM (IHQ72_35430): bifunctional DNA-formamidopyrimidine glycosylase/DNA-(apurinic or apyrimidinic site) lyase [K10563; EC 3.2.2.23, 4.2.99.18]
IHQ72_07630: DNA-3-methyladenine glycosylase 2 family protein [K01247; EC 3.2.2.21]
IHQ72_08800: DNA-3-methyladenine glycosylase I [K01246; EC 3.2.2.20]
IHQ72_26195: uracil-DNA glycosylase [K21929; EC 3.2.2.27]
IHQ72_26355: uracil-DNA glycosylase [K21929; EC 3.2.2.27]
IHQ72_04655: exodeoxyribonuclease III [K01142; EC 3.1.11.2]
xth (IHQ72_15665): exodeoxyribonuclease III [K01142; EC 3.1.11.2]
xth (IHQ72_19210): exodeoxyribonuclease III [K01142; EC 3.1.11.2]
polA (IHQ72_09310): DNA polymerase I [K02335; EC 2.7.7.7]
recJ (IHQ72_19610): single-stranded-DNA-specific exonuclease RecJ [K07462; EC 3.1.-.-]
ligA (IHQ72_16935): NAD-dependent DNA ligase LigA [K01972; EC 6.5.1.2]

Name of this pathway: Base excision repair - Mesorhizobium onobrychidis
KEGG pathway moh03410
Class: Genetic Information Processing > Replication and repair

Base excision repair (BER) is the predominant DNA damage repair pathway for the processing of small base lesions, derived from oxidation and alkylation damages. BER is normally defined as DNA repair initiated by lesion-specific DNA glycosylases and completed by either of the two sub-pathways: short-patch BER where only one nucleotide is replaced and long-patch BER where 2-13 nucleotides are replaced. Each sub-pathway of BER relies on the formation of protein complexes that assemble at the site of the DNA lesion and facilitate repair in a coordinated fashion. This process of complex formation appears to provide an increase in specificity and efficiency to the BER pathway, thereby facilitating the maintenance of genome integrity by preventing the accumulation of highly toxic repair intermediates.
